Lysine degradation in unclassified Bacteroides (metagenomic species pangenome msp_0502)
Subsystem of Gut microbiome atlas model msp_0502, a genome-scale metabolic model of unclassified Bacteroides (metagenomic species pangenome msp_0502). It holds 3 reactions.
The model file names no subsystems; reactions are grouped by the subsystem or pathway that their identifiers have in BiGG, VMH, KEGG or MetaCyc, so a group may be only a fragment of its pathway.

1. L-Lysine carboxy-lyase (rxn00322), EC 4.1.1.18
   L-Lysine + H+ → CO2 + Cadaverine  (cytosol)

2. Butanoyl-CoA:acetoacetate CoA-transferase (rxn00994), EC 2.8.3.9
   Butyryl-CoA + Acetoacetate ⇌ Butyrate + Acetoacetyl-CoA  (cytosol)

3. 5,10-Methylenetetrahydrofolate:glycine hydroxymethyltransferase (rxn02351), EC 2.1.2.1, 4.1.2.-
   Glycine + 4-Trimethylammoniobutanal ⇌ 3-Hydroxy-N6,N6,N6-trimethyl-L-lysine  (cytosol)